MapMan bin: Vesicle trafficking > post-Golgi trafficking > vacuolar protein sorting > regulatory factor (COV1)
Species: Dioscorea dumetorum
Database: MapMan bin assignment (PLAZA 5.0)
Identifier: 22.3.3.3
Parent bin: Vesicle trafficking > post-Golgi trafficking > vacuolar protein sorting

Genes assigned to this bin (8):
DDU227G0016, DDU257G0007, DDU285G0021, DDU314G0416, DDU445G0040, DDU512G0311, DDU879G0370, DDU889G0002
